# Galactose metabolism - Dyadobacter chenhuakuii
KEGG pathway dyc00052
Organism: Dyadobacter chenhuakuii (Prokaryotes > Bacteria > Bacteroidota > Dyadobacter)
Derived from the reference map by orthology, which does not show that the pathway is active here.
Class: Metabolism > Carbohydrate metabolism

## UDP-Galf biosynthesis, UDP-Glc => UDP-Galf (module M01004, complete in this genome)
Step 1: UDP-glucose <=> UDP-alpha-D-galactose (R00291, EC 5.1.3.2). Catalysed by UDP-glucose 4-epimerase: galE (NFI80_22990).
Step 2: UDP-alpha-D-galactose <=> UDP-alpha-D-galactofuranose (R00505, EC 5.4.99.9). Catalysed by UDP-galactopyranose mutase: glf (NFI80_20705).

## Galactose degradation, Leloir pathway, galactose => alpha-D-glucose-1P (module M00632, partly present)
Step 1: D-Galactose <=> alpha-D-Galactose (R10619, EC 5.1.3.3). Catalysed by aldose 1-epimerase: NFI80_12070, NFI80_23345.
Step 2: alpha-D-Galactose => alpha-D-Galactose 1-phosphate. ATP + alpha-D-Galactose <=> ADP + alpha-D-Galactose 1-phosphate (R01092, EC 2.7.1.6). Catalysed by galactokinase: NFI80_05390, NFI80_23350.
Step 3: alpha-D-Galactose 1-phosphate + UDP-glucose <=> UDP-alpha-D-galactose + D-Glucose 1-phosphate. Reaction R00955. No gene is listed for this step.
Step 4: UDP-alpha-D-galactose <=> UDP-glucose. Reaction R00291 (galE), as in step 1 of module M01004.

## Further reactions
* D-Galactonate => 2-Dehydro-3-deoxy-D-galactonate. D-Galactonate <=> 2-Dehydro-3-deoxy-D-galactonate + H2O (R03033, EC 4.2.1.6). Catalysed by galactonate dehydratase: NFI80_00695, dgoD (NFI80_07525).
* D-Tagatose 6-phosphate <=> D-Tagatose 1,6-bisphosphate. D-Tagatose 6-phosphate + ATP <=> D-Tagatose 1,6-bisphosphate + ADP (R03236, EC 2.7.1.11). Catalysed by 6-phosphofructokinase 1: pfkA (NFI80_21900); 6-phosphofructokinase 2: NFI80_14335.
* D-Tagatose 6-phosphate <=> D-Tagatose 1,6-bisphosphate. CTP + D-Tagatose 6-phosphate <=> CDP + D-Tagatose 1,6-bisphosphate (R03237, EC 2.7.1.11). Catalysed by 6-phosphofructokinase 1: pfkA; 6-phosphofructokinase 2: NFI80_14335.
* D-Tagatose 6-phosphate <=> D-Tagatose 1,6-bisphosphate. UTP + D-Tagatose 6-phosphate <=> UDP + D-Tagatose 1,6-bisphosphate (R03238, EC 2.7.1.11). Catalysed by 6-phosphofructokinase 1: pfkA; 6-phosphofructokinase 2: NFI80_14335.
* D-Tagatose 6-phosphate <=> D-Tagatose 1,6-bisphosphate. ITP + D-Tagatose 6-phosphate <=> IDP + D-Tagatose 1,6-bisphosphate (R03239, EC 2.7.1.11). Catalysed by 6-phosphofructokinase 1: pfkA; 6-phosphofructokinase 2: NFI80_14335.
* D-Galactose <=> D-Tagatose (R13545, EC 5.3.1.4). Catalysed by L-arabinose isomerase: araA (NFI80_03405).
* Lactose => alpha-D-Glucose + D-Galactose. Lactose + H2O <=> alpha-D-Glucose + D-Galactose (R01678, EC 3.2.1.23). Catalysed by beta-galactosidase: NFI80_16760.
* alpha-D-Glucose <=> alpha-D-Glucose 6-phosphate. ATP + alpha-D-Glucose <=> ADP + alpha-D-Glucose 6-phosphate (R01786, EC 2.7.1.2). Catalysed by glucokinase: NFI80_01115, NFI80_17710.
* Galactan => D-Galactose. Galactan + H2O <=> D-Galactose + Galactan (R01105, EC 3.2.1.23). Catalysed by beta-galactosidase: NFI80_16760.
* alpha-D-Galactosyl-(1->3)-1D-myo-inositol <=> D-Galactose + myo-Inositol. alpha-D-Galactosyl-(1->3)-1D-myo-inositol + H2O <=> myo-Inositol + D-Galactose (R01194, EC 3.2.1.22). Catalysed by alpha-galactosidase: NFI80_02475.
* Raffinose => Sucrose. Raffinose + H2O <=> D-Galactose + Sucrose (R01103, EC 3.2.1.22). Catalysed by alpha-galactosidase: NFI80_02475.
* Sucrose => D-Glucose + D-Fructose. Sucrose + H2O <=> D-Fructose + D-Glucose (R00801, EC 3.2.1.20). Catalysed by alpha-glucosidase: NFI80_02830.
* Melibiose => D-Galactose + D-Glucose. Melibiose + H2O <=> D-Galactose + D-Glucose (R01101, EC 3.2.1.22). Catalysed by alpha-galactosidase: NFI80_02475.
* Stachyose => D-Galactose + Raffinose. Stachyose + H2O <=> Raffinose + D-Galactose (R03634, EC 3.2.1.22). Catalysed by alpha-galactosidase: NFI80_02475.
* D-Gal alpha 1->6D-Gal alpha 1->6D-Glucose => Melibiose + D-Galactose. D-Gal alpha 1->6D-Gal alpha 1->6D-Glucose + H2O <=> D-Galactose + Melibiose (R05549, EC 3.2.1.22). Catalysed by alpha-galactosidase: NFI80_02475.
* D-Glucose 1-phosphate <=> UDP-glucose. UTP + D-Glucose 1-phosphate <=> Diphosphate + UDP-glucose (R00289, EC 2.7.7.9). Catalysed by UTP--glucose-1-phosphate uridylyltransferase: galU (NFI80_14050).
* D-Glucose 1-phosphate <=> alpha-D-Glucose 6-phosphate (R00959, EC 5.4.2.2). Catalysed by phosphoglucomutase: NFI80_12530.
* 3-beta-D-Galactosyl-sn-glycerol <=> Glycerol + D-Galactose. 3-beta-D-Galactosyl-sn-glycerol + H2O <=> D-Galactose + Glycerol (R01104, EC 3.2.1.22). Catalysed by alpha-galactosidase: NFI80_02475.
* Epimelibiose <=> D-Mannose + D-Galactose. Epimelibiose + H2O <=> D-Mannose + D-Galactose (R01329, EC 3.2.1.22). Catalysed by alpha-galactosidase: NFI80_02475.
* Melibiitol <=> D-Sorbitol + D-Galactose. Melibiitol + H2O <=> D-Sorbitol + D-Galactose (R02926, EC 3.2.1.22). Catalysed by alpha-galactosidase: NFI80_02475.

## Modules complete in this genome
* UDP-Galf biosynthesis, UDP-Glc => UDP-Galf (M01004)
